Organism: Capsella rubella
Source: PlantRegMap
Method: promoter scan with the factor's binding motif, no further support

Genes with the motif in their promoter (421):
Carubv10000051m.g, Carubv10000071m.g, Carubv10000160m.g, Carubv10000232m.g, Carubv10000265m.g, Carubv10000299m.g, Carubv10000339m.g, Carubv10000364m.g, Carubv10000375m.g, Carubv10000436m.g, Carubv10000455m.g, Carubv10000458m.g, Carubv10000490m.g, Carubv10000711m.g, Carubv10000752m.g, Carubv10000754m.g, Carubv10000757m.g, Carubv10000827m.g, Carubv10000845m.g, Carubv10000857m.g, Carubv10000901m.g, Carubv10000934m.g, Carubv10000948m.g, Carubv10000975m.g, Carubv10001022m.g,
Carubv10001167m.g, Carubv10001336m.g, Carubv10001385m.g, Carubv10001409m.g, Carubv10001500m.g, Carubv10001654m.g, Carubv10001833m.g, Carubv10001927m.g, Carubv10001971m.g, Carubv10002041m.g, Carubv10002109m.g, Carubv10002138m.g, Carubv10002162m.g, Carubv10002248m.g, Carubv10002343m.g, Carubv10002528m.g, Carubv10002563m.g, Carubv10002587m.g, Carubv10002618m.g, Carubv10002620m.g, Carubv10002645m.g, Carubv10002664m.g, Carubv10002670m.g, Carubv10002718m.g, Carubv10002758m.g,
Carubv10002878m.g, Carubv10002911m.g, Carubv10002978m.g, Carubv10003095m.g, Carubv10003112m.g, Carubv10003202m.g, Carubv10003240m.g, Carubv10003289m.g, Carubv10003332m.g, Carubv10003533m.g, Carubv10003583m.g, Carubv10003624m.g, Carubv10003653m.g, Carubv10003659m.g, Carubv10003724m.g, Carubv10003878m.g, Carubv10003888m.g, Carubv10003931m.g, Carubv10003973m.g, Carubv10004173m.g, Carubv10004180m.g, Carubv10004341m.g, Carubv10004358m.g, Carubv10004383m.g, Carubv10004387m.g,
Carubv10004454m.g, Carubv10004661m.g, Carubv10004672m.g, Carubv10004698m.g, Carubv10004710m.g, Carubv10004718m.g, Carubv10004722m.g, Carubv10004871m.g, Carubv10004877m.g, Carubv10004958m.g, Carubv10005033m.g, Carubv10005038m.g, Carubv10005124m.g, Carubv10005192m.g, Carubv10005213m.g, Carubv10005333m.g, Carubv10005475m.g, Carubv10005487m.g, Carubv10005553m.g, Carubv10005589m.g, Carubv10005623m.g, Carubv10005762m.g, Carubv10005772m.g, Carubv10005788m.g, Carubv10005814m.g,
Carubv10005927m.g, Carubv10005951m.g, Carubv10005959m.g, Carubv10005960m.g, Carubv10005961m.g, Carubv10005986m.g, Carubv10006063m.g, Carubv10006136m.g, Carubv10006142m.g, Carubv10006227m.g, Carubv10006307m.g, Carubv10006442m.g, Carubv10006471m.g, Carubv10006515m.g, Carubv10006536m.g, Carubv10006587m.g, Carubv10006641m.g, Carubv10006755m.g, Carubv10006792m.g, Carubv10007019m.g, Carubv10007143m.g, Carubv10007244m.g, Carubv10007275m.g, Carubv10007294m.g, Carubv10007314m.g,
Carubv10007358m.g, Carubv10007438m.g, Carubv10007452m.g, Carubv10007538m.g, Carubv10007559m.g, Carubv10007586m.g, Carubv10007598m.g, Carubv10007629m.g, Carubv10007748m.g, Carubv10007771m.g, Carubv10007831m.g, Carubv10007866m.g, Carubv10007874m.g, Carubv10007910m.g, Carubv10007974m.g, Carubv10007987m.g, Carubv10008147m.g, Carubv10008462m.g, Carubv10008537m.g, Carubv10008561m.g, Carubv10008694m.g, Carubv10008735m.g, Carubv10008742m.g, Carubv10008787m.g, Carubv10008818m.g,
Carubv10008910m.g, Carubv10008919m.g, Carubv10008971m.g, Carubv10009034m.g, Carubv10009175m.g, Carubv10009317m.g, Carubv10009536m.g, Carubv10009583m.g, Carubv10009586m.g, Carubv10009649m.g, Carubv10009778m.g, Carubv10009798m.g, Carubv10009862m.g, Carubv10009871m.g, Carubv10009910m.g, Carubv10009938m.g, Carubv10010106m.g, Carubv10010157m.g, Carubv10010243m.g, Carubv10010310m.g, Carubv10010371m.g, Carubv10010392m.g, Carubv10010648m.g, Carubv10010656m.g, Carubv10010703m.g,
Carubv10010743m.g, Carubv10010764m.g, Carubv10010812m.g, Carubv10010848m.g, Carubv10010851m.g, Carubv10010893m.g, Carubv10010916m.g, Carubv10010982m.g, Carubv10011193m.g, Carubv10011313m.g, Carubv10011319m.g, Carubv10011348m.g, Carubv10011422m.g, Carubv10011461m.g, Carubv10011539m.g, Carubv10011597m.g, Carubv10011633m.g, Carubv10011949m.g, Carubv10011976m.g, Carubv10011995m.g, Carubv10012154m.g, Carubv10012169m.g, Carubv10012217m.g, Carubv10012219m.g, Carubv10012387m.g,
Carubv10012438m.g, Carubv10012444m.g, Carubv10012451m.g, Carubv10012505m.g, Carubv10012508m.g, Carubv10012528m.g, Carubv10012574m.g, Carubv10012647m.g, Carubv10012692m.g, Carubv10012701m.g, Carubv10012704m.g, Carubv10012707m.g, Carubv10012880m.g, Carubv10012903m.g, Carubv10013004m.g, Carubv10013149m.g, Carubv10013237m.g, Carubv10013296m.g, Carubv10013335m.g, Carubv10013358m.g, Carubv10013361m.g, Carubv10013536m.g, Carubv10013593m.g, Carubv10013610m.g, Carubv10013977m.g,
Carubv10014112m.g, Carubv10014314m.g, Carubv10014459m.g, Carubv10014488m.g, Carubv10014585m.g, Carubv10014719m.g, Carubv10014722m.g, Carubv10014783m.g, Carubv10015015m.g, Carubv10015025m.g, Carubv10015082m.g, Carubv10015178m.g, Carubv10015420m.g, Carubv10015421m.g, Carubv10015483m.g, Carubv10015490m.g, Carubv10015672m.g, Carubv10015705m.g, Carubv10015795m.g, Carubv10015832m.g, Carubv10015925m.g, Carubv10016020m.g, Carubv10016043m.g, Carubv10016064m.g, Carubv10016066m.g,
Carubv10016134m.g, Carubv10016179m.g, Carubv10016288m.g, Carubv10016317m.g, Carubv10016521m.g, Carubv10016630m.g, Carubv10016864m.g, Carubv10016960m.g, Carubv10017031m.g, Carubv10017063m.g, Carubv10017205m.g, Carubv10017335m.g, Carubv10017352m.g, Carubv10017388m.g, Carubv10017514m.g, Carubv10017542m.g, Carubv10017560m.g, Carubv10017586m.g, Carubv10017817m.g, Carubv10017859m.g, Carubv10018087m.g, Carubv10018233m.g, Carubv10018325m.g, Carubv10018356m.g, Carubv10018369m.g,
Carubv10018407m.g, Carubv10018491m.g, Carubv10018597m.g, Carubv10018612m.g, Carubv10018676m.g, Carubv10018837m.g, Carubv10018899m.g, Carubv10018900m.g, Carubv10018919m.g, Carubv10019005m.g, Carubv10019017m.g, Carubv10019054m.g, Carubv10019122m.g, Carubv10019147m.g, Carubv10019233m.g, Carubv10019269m.g, Carubv10019326m.g, Carubv10019440m.g, Carubv10019452m.g, Carubv10019513m.g, Carubv10019520m.g, Carubv10019582m.g, Carubv10019719m.g, Carubv10019747m.g, Carubv10019834m.g,
Carubv10019900m.g, Carubv10019926m.g, Carubv10019969m.g, Carubv10020045m.g, Carubv10020104m.g, Carubv10020190m.g, Carubv10020251m.g, Carubv10020283m.g, Carubv10020589m.g, Carubv10020623m.g, Carubv10020738m.g, Carubv10020797m.g, Carubv10020869m.g, Carubv10020983m.g, Carubv10020994m.g, Carubv10021233m.g, Carubv10021345m.g, Carubv10021450m.g, Carubv10021549m.g, Carubv10021580m.g, Carubv10021608m.g, Carubv10021757m.g, Carubv10021764m.g, Carubv10022058m.g, Carubv10022084m.g,
Carubv10022101m.g, Carubv10022212m.g, Carubv10022265m.g, Carubv10022372m.g, Carubv10022379m.g, Carubv10022590m.g, Carubv10022629m.g, Carubv10022710m.g, Carubv10022824m.g, Carubv10022847m.g, Carubv10022879m.g, Carubv10022988m.g, Carubv10023079m.g, Carubv10023098m.g, Carubv10023180m.g, Carubv10023181m.g, Carubv10023225m.g, Carubv10023232m.g, Carubv10023299m.g, Carubv10023312m.g, Carubv10023321m.g, Carubv10023408m.g, Carubv10023415m.g, Carubv10023526m.g, Carubv10023548m.g,
Carubv10023613m.g, Carubv10023689m.g, Carubv10023703m.g, Carubv10023773m.g, Carubv10023930m.g, Carubv10023940m.g, Carubv10024122m.g, Carubv10024243m.g, Carubv10024350m.g, Carubv10024354m.g, Carubv10024427m.g, Carubv10024644m.g, Carubv10024659m.g, Carubv10024942m.g, Carubv10024982m.g, Carubv10024995m.g, Carubv10025023m.g, Carubv10025084m.g, Carubv10025095m.g, Carubv10025161m.g, Carubv10025174m.g, Carubv10025191m.g, Carubv10025237m.g, Carubv10025246m.g, Carubv10025249m.g,
Carubv10025399m.g, Carubv10025433m.g, Carubv10025442m.g, Carubv10025472m.g, Carubv10025525m.g, Carubv10025543m.g, Carubv10025593m.g, Carubv10025658m.g, Carubv10025696m.g, Carubv10025774m.g, Carubv10025875m.g, Carubv10026339m.g, Carubv10026412m.g, Carubv10026460m.g, Carubv10026589m.g, Carubv10026697m.g, Carubv10026867m.g, Carubv10026939m.g, Carubv10027010m.g, Carubv10027076m.g, Carubv10027115m.g, Carubv10027151m.g, Carubv10027235m.g, Carubv10027240m.g, Carubv10027492m.g,
Carubv10027546m.g, Carubv10027571m.g, Carubv10027625m.g, Carubv10027738m.g, Carubv10027804m.g, Carubv10027922m.g, Carubv10028078m.g, Carubv10028115m.g, Carubv10028210m.g, Carubv10028215m.g, Carubv10028272m.g, Carubv10028285m.g, Carubv10028308m.g, Carubv10028324m.g, Carubv10028368m.g, Carubv10028379m.g, Carubv10028414m.g, Carubv10028485m.g, Carubv10028570m.g, Carubv10028599m.g, Carubv10028689m.g

Regulon: Carubv10018748m.g targets
